D-glycero-D-manno-heptose 7-phosphate biosynthesis in Chitinophaga ginsengisegetis

Class: Carbohydrate biosynthesis. Proteins placed by automatic annotation (unreviewed entries).

Sub-pathway: D-glycero-alpha-D-manno-heptose 7-phosphate and D-glycero-beta-D-manno-heptose 7-phosphate from sedoheptulose 7-phosphate
Step 1 of 1: D-sedoheptulose-7-phosphate isomerase (EC 5.3.1.28). Genes: gmhA (SAMN05660461_0750, A0A1T5N8C3)
  2 D-sedoheptulose 7-phosphate = D-glycero-alpha-D-manno-heptose 7-phosphate + D-glycero-beta-D-manno-heptose 7-phosphate [RHEA:27489]
